# Carbapenem biosynthesis - Thalassomonas actiniarum
KEGG pathway tact00332
Organism: Thalassomonas actiniarum (Prokaryotes > Bacteria > other Gammaproteobacteria > Thalassomonas)
The steps and any description are KEGG's general ones. This genome's genes are matched to them by orthology.
Class: Metabolism > Biosynthesis of other secondary metabolites

Reactions
  L-Glutamate => L-Glutamyl 5-phosphate. ATP + L-Glutamate <=> ADP + L-Glutamyl 5-phosphate (R00239, EC 2.7.2.11). Catalysed by glutamate 5-kinase: proB (SG35_027840).
  L-Glutamyl 5-phosphate => L-Glutamate 5-semialdehyde. L-Glutamate 5-semialdehyde + Orthophosphate + NADP+ <=> L-Glutamyl 5-phosphate + NADPH + H+ (R03313, EC 1.2.1.41). Catalysed by glutamate-5-semialdehyde dehydrogenase: SG35_027835.
